EMBL GEMs Mycobacterium aurum: Fatty Acid Degradation
Organism: Mycobacterium aurum
3 reactions and 10 genes.
The model file names no subsystems; reactions are grouped by the subsystem or pathway that their identifiers have in BiGG, VMH, KEGG or MetaCyc, so a group may be only a fragment of its pathway.

1. Acyl-CoA dehydrogenase (butanoyl-CoA) (ACOAD1), EC 1.3.99.2
   Crotonoyl-CoA + H+ + NADH -> Butanoyl-CoA + NAD+  (cytosol)
   Genes: WP_087020660.1 or WP_087024126.1 or WP_087025148.1 or WP_087027512.1 or WP_087032687.1

2. Acyl-CoA dehydrogenase (hexanoyl-CoA) (ACOAD2), EC 1.3.1.44
   H+ + Trans-Hex-2-enoyl-CoA + NADH -> Hexanoyl-CoA (n-C6:0CoA) + NAD+  (cytosol)
   Genes: WP_087027512.1 or WP_087032687.1

3. Fatty acid  CoA ligase  tetradecanoate (FACOAL140)
   ATP + CoA + Tetradecanoate (n-C14:0) -> AMP + Diphosphate + Tetradecanoyl-CoA (n-C14:0CoA)  (cytosol)
   Genes: WP_087023065.1 or WP_087027083.1 or WP_087028195.1 or WP_087028209.1 or WP_087028775.1

Genes: WP_087020660.1, WP_087024126.1, WP_087025148.1, WP_087027512.1, WP_087032687.1, WP_087023065.1, WP_087027083.1, WP_087028195.1, WP_087028209.1, WP_087028775.1